Organism: Oryza sativa ssp. indica
Source: MapMan bin assignment (PLAZA 5.0)

HAT histone acetyltransferase module (5):
OsR498G1221347200.01, OsR498G0102759700.01, OsR498G0509576500.01, OsR498G0307054200.01, OsR498G0510602900.01

DUB histone deubiquitinating module (3):
OsR498G0510607000.01, OsR498G0409376000.01, OsR498G0102589600.01

SPT recruitment module (10):
OsR498G0100057000.01, OsR498G0100863100.01, OsR498G0202895200.01, OsR498G0307092400.01, OsR498G0407940700.01, OsR498G0409419300.01, OsR498G0613055400.01, OsR498G0714853000.01, OsR498G1018629100.01, OsR498G1221944900.01

Component CHR5 (1):
OsR498G0714894000.01

MapMan bin: RNA biosynthesis > RNA polymerase II-dependent transcription > transcription co-activation > SAGA complex
Identifier: 15.3.4.3
Parent bin: RNA biosynthesis > RNA polymerase II-dependent transcription > transcription co-activation
Child terms with annotated genes: RNA biosynthesis > RNA polymerase II-dependent transcription > transcription co-activation > SAGA complex > HAT histone acetyltransferase module (5); RNA biosynthesis > RNA polymerase II-dependent transcription > transcription co-activation > SAGA complex > DUB histone deubiquitinating module (3); RNA biosynthesis > RNA polymerase II-dependent transcription > transcription co-activation > SAGA complex > SPT recruitment module (10); RNA biosynthesis > RNA polymerase II-dependent transcription > transcription co-activation > SAGA complex > component CHR5 (1)
